One subsystem of 131111.13 (emmamglass/PATHGENN), a genome-scale metabolic model of Schaalia turicensis: 53 reactions and 35 genes.
The model file names no subsystems; reactions are grouped by the subsystem or pathway that their identifiers have in BiGG, VMH, KEGG or MetaCyc, so a group may be only a fragment of its pathway.
Identifiers like soo:FBF35_05245 are KEGG genes, often of other species, which seem to stand in for this genome's matching genes.

1. CARBPSYN-RXN, EC 6.3.5.5
   H2CO3 + H2O + 2 ATP + L-Glutamine -> 2 ADP + Phosphate + L-Glutamate + 2 H+ + Carbamoylphosphate  (cytosol)
   Genes: haxi:HAALTHF_04080n or soo:FBF35_05245 or soo:FBF35_05250 or mim:AKG07_04015

2. ASPCARBTRANS-RXN, EC 2.1.3.2
   L-Aspartate + Carbamoylphosphate -> N-Carbamoyl-L-aspartate + Phosphate + H+  (cytosol)
   Genes: soo:FBF35_05235

3. Dihydroorotase, EC 3.5.2.3
   H+ + N-Carbamoyl-L-aspartate <-> S-Dihydroorotate + H2O  (cytosol)
   Genes: soo:FBF35_05240

4. (S)-dihydroorotate:quinone oxidoreductase, EC 1.3.5.2
   Chinone + S-Dihydroorotate <-> Quinol + Orotate  (cytosol)
   Genes: soo:FBF35_04530

5. OPRT, EC 2.4.2.10
   PPi + H+ + Orotidylic acid <-> Orotate + PRPP  (cytosol)
   Genes: soo:FBF35_09160

6. UMP diphosphorylase, EC 2.4.2.9
   Uracil + PRPP -> PPi + H+ + UMP  (cytosol)
   Genes: soo:FBF35_01015 or soo:FBF35_05230

7. Rxnqt-4150, EC 3.1.3.5
   UMP + H2O -> Uridine + Phosphate  (cytosol)
   Genes: fsl:EJO69_06995 or hea:HL652_15970 or bana:BARAN1_0251 or soo:FBF35_08400 or ahk:NCTC10172_00495

8. ITP:uridine 5'-phosphotransferase, EC 2.7.1.48
   ITP + Uridine <-> IDP + H+ + UMP  (cytosol)
   Genes: brr:C1N80_08300

9. ITP:cytidine 5'-phosphotransferase, EC 2.7.1.48
   ITP + Cytidine <-> CMP + H+ + IDP  (cytosol)
   Genes: brr:C1N80_08300

10. dUTP:uridine 5'-phosphotransferase, EC 2.7.1.48
   dUTP + Uridine <-> H+ + UMP + dUDP  (cytosol)
   Genes: brr:C1N80_08300

11. dGTP:uridine 5'-phosphotransferase, EC 2.7.1.48
   dGTP + Uridine <-> H+ + UMP + dGDP  (cytosol)
   Genes: brr:C1N80_08300

12. GTP:uridine 5'-phosphotransferase, EC 2.7.1.48
   GTP + Uridine <-> GDP + H+ + UMP  (cytosol)
   Genes: brr:C1N80_08300

13. UTP:uridine 5'-phosphotransferase, EC 2.7.1.48
   UTP + Uridine <-> UDP + H+ + UMP  (cytosol)
   Genes: brr:C1N80_08300

14. dCTP:uridine 5'-phosphotransferase, EC 2.7.1.48
   Uridine + dCTP <-> H+ + UMP + dCDP  (cytosol)
   Genes: brr:C1N80_08300

15. dTTP:uridine 5'-phosphotransferase, EC 2.7.1.48
   Uridine + TTP <-> H+ + UMP + dTDP  (cytosol)
   Genes: brr:C1N80_08300

16. ATP:uridine 5'-phosphotransferase, EC 2.7.1.48
   ATP + Uridine <-> ADP + H+ + UMP  (cytosol)
   Genes: brr:C1N80_08300

17. dATP:uridine 5'-phosphotransferase, EC 2.7.1.48
   dATP + Uridine <-> H+ + UMP + dADP  (cytosol)
   Genes: brr:C1N80_08300

18. Ump Kinase, EC 2.7.4.14, 2.7.4.22, 2.7.4.4
   ATP + H+ + UMP <-> ADP + UDP  (cytosol)
   Genes: soo:FBF35_04710 or soo:FBF35_05430

19. dATP:cytidine 5'-phosphotransferase, EC 2.7.1.48
   dATP + Cytidine <-> CMP + H+ + dADP  (cytosol)
   Genes: brr:C1N80_08300

20. dTTP:cytidine 5'-phosphotransferase, EC 2.7.1.48
   TTP + Cytidine <-> dTDP + CMP + H+  (cytosol)
   Genes: brr:C1N80_08300

21. Thymidylate Kinase, EC 2.7.4.12, 2.7.4.13, 2.7.4.9
   ATP + H+ + dTMP <-> ADP + dTDP  (cytosol)
   Genes: soo:FBF35_01210

22. Dtdp Phosphotransferase, EC 2.7.4.6
   ATP + dTDP <-> ADP + TTP  (cytosol)
   Genes: soo:FBF35_06165

23. 2'-Deoxycytidine diphosphate:oxidized-thioredoxin 2'-oxidoreductase, EC 1.17.4.1
   CDP + trdrd <-> dCDP + H2O + trdox  (cytosol)
   Genes: soo:FBF35_00715 or jpo:G7058_09485 or soo:FBF35_00560

24. dCTP:cytidine 5'-phosphotransferase, EC 2.7.1.48
   dCTP + Cytidine <-> CMP + H+ + dCDP  (cytosol)
   Genes: brr:C1N80_08300

25. Cytidylate Kinase, EC 2.7.4.14, 2.7.4.25
   ATP + H+ + dCMP <-> ADP + dCDP  (cytosol)
   Genes: soo:FBF35_05430

26. Dcdp Phosphotransferase, EC 2.7.4.6
   ATP + dCDP <-> ADP + dCTP  (cytosol)
   Genes: soo:FBF35_06165

27. Dctp Deaminase, EC 3.5.4.13
   H2O + H+ + dCTP <-> NH3 + dUTP  (cytosol)
   Genes: soo:FBF35_09580

28. dUTP:cytidine 5'-phosphotransferase, EC 2.7.1.48
   dUTP + Cytidine <-> CMP + H+ + dUDP  (cytosol)
   Genes: brr:C1N80_08300

29. 2'-Deoxyuridine 5'-diphosphate:oxidized-thioredoxin, EC 1.17.4.1
   UDP + trdrd <-> dUDP + trdox + H2O  (cytosol)
   Genes: soo:FBF35_00715 or jpo:G7058_09485 or soo:FBF35_00560

30. ATP:dUMP phosphotransferase, EC 2.7.4.4, 2.7.4.9
   ATP + H+ + dUMP <-> ADP + dUDP  (cytosol)
   Genes: soo:FBF35_01210

31. Dudp Phosphotransferase, EC 2.7.4.6
   ATP + dUDP <-> ADP + dUTP  (cytosol)
   Genes: soo:FBF35_06165

32. Dutp Pyrophosphatase, EC 3.6.1.19, 3.6.1.23
   H2O + dUTP -> PPi + 2 H+ + dUMP  (cytosol)
   Genes: soo:FBF35_07070 or cst:CLOST_0588

33. 5'-Nucleotidase (Dump), EC 3.1.3.5
   dUMP + H2O -> Phosphate + Deoxyuridine  (cytosol)
   Genes: fsl:EJO69_06995 or hea:HL652_15970 or bana:BARAN1_0251 or soo:FBF35_08400 or ahk:NCTC10172_00495

34. deoxyuridine:orthophosphate 2-deoxy-D-ribosyltransferase, EC 2.4.2.1, 2.4.2.23, 2.4.2.3
   Deoxyuridine + Phosphate <-> Uracil + deoxyribose-1-phosphate  (cytosol)
   Genes: acq:AM609_08890 or ane:AN27039_0084

35. Thymidine:Phosphate Deoxy-Alpha-D-Ribosyltransferase, EC 2.4.2.2, 2.4.2.4
   Phosphate + Thymidine <-> Thymine + deoxyribose-1-phosphate  (cytosol)
   Genes: ane:AN27039_0084

36. 5,10-Methylenetetrahydrofolate:dUMP C-methyltransferase, EC 2.1.1.45
   5-10-Methylenetetrahydrofolate + dUMP -> dTMP + Dihydrofolate  (cytosol)
   Genes: soo:FBF35_06945

37. 5'-nucleotidase (dTMP), EC 3.1.3.35, 3.1.3.5
   dTMP + H2O -> Thymidine + Phosphate  (cytosol)
   Genes: fsl:EJO69_06995 or hea:HL652_15970 or bana:BARAN1_0251 or soo:FBF35_08400 or ahk:NCTC10172_00495

38. Thioredoxin Reductase (Nadph), EC 1.6.4.5, 1.8.1.9
   NADPH + H+ + trdox <-> NADP + trdrd  (cytosol)
   Genes: hym:N008_08490 or soo:FBF35_00085 or req:REQ_25220

39. dGTP:cytidine 5'-phosphotransferase, EC 2.7.1.48
   dGTP + Cytidine <-> CMP + H+ + dGDP  (cytosol)
   Genes: brr:C1N80_08300

40. 5'-Nucleotidase (Dcmp), EC 3.1.3.-, 3.1.3.5
   dCMP + H2O -> Deoxycytidine + Phosphate  (cytosol)
   Genes: fsl:EJO69_06995 or hea:HL652_15970 or bana:BARAN1_0251 or soo:FBF35_08400 or ahk:NCTC10172_00495

41. Cytidine-5'-Monophosphate Phosphohydrolase, EC 3.1.3.5, 3.1.3.91
   CMP + H2O -> Cytidine + Phosphate  (cytosol)
   Genes: fsl:EJO69_06995 or hea:HL652_15970 or bana:BARAN1_0251 or soo:FBF35_08400 or ahk:NCTC10172_00495

42. UTP:cytidine 5'-phosphotransferase, EC 2.7.1.48
   UTP + Cytidine <-> UDP + CMP + H+  (cytosol)
   Genes: brr:C1N80_08300

43. ATP:cytidine 5'-phosphotransferase, EC 2.7.1.-, 2.7.1.213, 2.7.1.48
   ATP + Cytidine <-> ADP + CMP + H+  (cytosol)
   Genes: brr:C1N80_08300

44. GTP:cytidine 5'-phosphotransferase, EC 2.7.1.-, 2.7.1.48
   GTP + Cytidine <-> GDP + CMP + H+  (cytosol)
   Genes: brr:C1N80_08300

45. Cytidylate Kinase, EC 2.7.4.14, 2.7.4.25
   ATP + CMP + H+ <-> ADP + CDP  (cytosol)
   Genes: soo:FBF35_05430

46. ATP:CDP phosphotransferase, EC 2.7.4.6
   ATP + CDP <-> ADP + CTP  (cytosol)
   Genes: soo:FBF35_06165

47. CTP aminohydrolase, EC 3.5.4.13
   H2O + CTP + H+ <-> NH3 + UTP  (cytosol)
   Genes: soo:FBF35_09580

48. CTP synthase, EC 6.3.4.2
   H2O + ATP + L-Glutamine + UTP -> CTP + ADP + Phosphate + L-Glutamate + 2 H+  (cytosol)
   Genes: avc:NCTC10951_00986

49. Utp:Ammonia Ligase (Adp-Forming), EC 6.3.4.2
   ATP + NH3 + UTP -> ADP + Phosphate + CTP + 2 H+  (cytosol)
   Genes: avc:NCTC10951_00986

50. ATP:UDP phosphotransferase, EC 2.7.4.6
   ATP + UDP <-> ADP + UTP  (cytosol)
   Genes: soo:FBF35_06165

51. Cytidine-5'-Monophosphate Phosphoribohydrolase, EC 3.2.2.10
   H2O + CMP <-> Cytosine + alpha-D-Ribose 5-phosphate  (cytosol)
   Genes: sks:FCN78_03175

52. ODCase, EC 4.1.1.23
   Orotidylic acid + H+ -> CO2 + UMP  (cytosol)
   Genes: soo:FBF35_05255

53. Atp:2'-Deoxy-5-Hydroxymethylcytidine-5'-Diphosphate Phosphotransferase, EC 2.7.4.6
   2'-Deoxy-5-hydroxymethylcytidine-5'-diphosphate + ATP <-> 2'-Deoxy-5-hydroxymethylcytidine-5'-triphosphate + ADP  (cytosol)
   Genes: soo:FBF35_06165

Subsystem: Pyrimidine metabolism